Organism: Capsicum annuum
Source: MapMan bin assignment (PLAZA 5.0)

Component (2):
CAN.G1231.31, CAN.G1231.33

E2 component Ubc32 (1):
CAN.G484.58

E2 component Ubc33/34 (2):
CAN.G1682.23, CAN.G790.54

MapMan bin: Protein homeostasis > ubiquitin-proteasome system > N-degron pathways > Ac/N-degron pathway > Doa10 E3 ubiquitin ligase complex
Identifier: 19.2.1.1.1
Parent bin: Protein homeostasis > ubiquitin-proteasome system > N-degron pathways > Ac/N-degron pathway
Child terms with annotated genes: Protein homeostasis > ubiquitin-proteasome system > N-degron pathways > Ac/N-degron pathway > Doa10 E3 ubiquitin ligase complex > E3 ubiquitin ligase component Doa10 (2); Protein homeostasis > ubiquitin-proteasome system > N-degron pathways > Ac/N-degron pathway > Doa10 E3 ubiquitin ligase complex > E2 ubiquitin-conjugating component Ubc32 (1); Protein homeostasis > ubiquitin-proteasome system > N-degron pathways > Ac/N-degron pathway > Doa10 E3 ubiquitin ligase complex > E2 ubiquitin-conjugating component Ubc33/34 (2)
